MapMan bin: Protein homeostasis > proteolysis > serine-type peptidase activities > S1-class protease (Deg)
Species: Brassica oleracea
Database: MapMan bin assignment (PLAZA 5.0)
Identifier: 19.4.2.3
Parent bin: Protein homeostasis > proteolysis > serine-type peptidase activities

Genes assigned to this bin (18):
BolC1t01199H, BolC1t05834H, BolC2t08292H, BolC4t25968H, BolC4t26211H, BolC4t26274H, BolC4t26595H, BolC4t27115H, BolC4t27117H, BolC4t27118H, BolC4t28784H, BolC5t31434H, BolC5t35007H, BolC6t39006H, BolC7t44223H, BolC7t44627H, BolC8t47855H, BolC9t57388H
